A KEGG organism pathway
Organism: Streptomyces rubrolavendulae (Prokaryotes > Bacteria > Actinomycetota > Streptomyces)
Genes are placed on KEGG's reference pathway by orthology. The organism may not use every step.

[Genes]
exo_I_2 (A4G23_03525): Beta-hexosaminidase [K12373; EC 3.2.1.52]
exo_I_1 (A4G23_01969): Beta-hexosaminidase [K12373; EC 3.2.1.52]
csxA (A4G23_00340): Exo-beta-D-glucosaminidase precursor [K01192; EC 3.2.1.25]
A4G23_00140: hypothetical protein [K15923; EC 3.2.1.51]

The pathway described above: Other glycan degradation - Streptomyces rubrolavendulae
KEGG pathway srn00511
Class: Metabolism > Glycan biosynthesis and metabolism
